Organism: Romboutsia ilealis. Proteins placed by automatic annotation (unreviewed entries).

Sub-pathway: D-alanine from L-alanine
Step 1 of 1: alanine racemase (EC 5.1.1.1). Genes: CRIB_70 (A0A1V1HY49), CRIB_841 (A0A1V1I0B9)
  L-alanine = D-alanine [RHEA:20249]

Pathway: D-alanine biosynthesis (amino-acid biosynthesis) in Romboutsia ilealis.
